Nitrate reduction (assimilation) in Pantoea rodasii

Class: Nitrogen metabolism. Proteins placed by automatic annotation (unreviewed entries).

Other members. Genes: PRCB_11335 (A0A2M9WCR8)
